One subsystem of Path2Models BMID000000141289, a genome-scale metabolic model of Alteromonas macleodii (strain DSM 17117 / Deep ecotype): 31 reactions and 42 genes.
The model assigns no subsystems; reactions are grouped by the KEGG pathway of their KEGG reaction, so a group may be only a fragment of its pathway. Arrows are two-way because the pipeline did not curate directions.

- CoA + acetoacetyl-CoA(4-) ⇌ 2 acetyl-CoA(4-) in the intracellular. Acetyl-CoA:acetyl-CoA C-acetyltransferase (EC 2.3.1.16, 2.3.1.9), encoded by MADE_1008455 or MADE_1008785. KEGG R00238.
- dihydrolipoylprotein + acetyl-CoA(4-) ⇌ CoA + [Dihydrolipoyllysine-residue acetyltransferase] S-acetyldihydrolipoyllysine in the intracellular. acetyl-CoA:enzyme N6-(dihydrolipoyl)lysine S-acetyltransferase (EC 2.3.1.12), encoded by MADE_1014975 or MADE_1014970 or MADE_1014980. KEGG R02569.
- H(+) + [Dihydrolipoyllysine-residue acetyltransferase] S-acetyldihydrolipoyllysine + Thiamine diphosphate ⇌ 2-Hydroxyethyl-ThPP + Enzyme N6-(lipoyl)lysine in the intracellular. R03270 (EC 1.2.4.1), encoded by MADE_1014980 or MADE_1014970 or MADE_1014975. KEGG R03270.
- H(+) + H(+) + pyruvate + Thiamine diphosphate ⇌ CO(2) + 2-Hydroxyethyl-ThPP in the intracellular. pyruvate:thiamin diphosphate acetaldehydetransferase (decarboxylating) (EC 1.2.4.1, 2.2.1.6, 4.1.1.1), encoded by MADE_1014980 or MADE_1002790 or MADE_1002795 or MADE_1014970 or MADE_1014975. KEGG R00014.
- CO(2) + ADP + phosphoenolpyruvate ⇌ ATP + oxaloacetate in the intracellular. ATP:oxaloacetate carboxy-lyase (transphosphorylating;phosphoenolpyruvate-forming) (EC 4.1.1.49), encoded by MADE_1019805. KEGG R00341.
- H(+) + oxaloacetate ⇌ CO(2) + pyruvate in the intracellular. oxaloacetate carboxy-lyase (pyruvate-forming) (EC 1.1.1.38, 1.1.1.40, 4.1.1.-, 4.1.1.3), encoded by MADE_1006115 or MADE_1006120 or MADE_1006125. KEGG R00217, R00219.
- NAD(+) + (S)-malate ⇌ NADH(2-) + CO(2) + pyruvate in the intracellular. (S)-malate:NAD+ oxidoreductase (decarboxylating) (EC 1.1.1.38, 1.1.1.39, 1.1.1.40, 4.1.1.3), encoded by MADE_1002600 or MADE_1017620 or MADE_1018315. KEGG R00214.
- CO(2) + pyruvate + NADPH ⇌ NADP(+) + (S)-malate in the intracellular. (S)-Malate:NADP+ oxidoreductase(oxaloacetate-decarboxylating) (EC 1.1.1.38, 1.1.1.39, 1.1.1.40, 4.1.1.3), encoded by MADE_1017620 or MADE_1018315. KEGG R00216.
- H2O + fumarate(2-) ⇌ (S)-malate in the intracellular. (S)-malate hydro-lyase (fumarate-forming) (EC 4.2.1.2), encoded by MADE_1009875 or MADE_1015925. KEGG R01082.
- H2O + acetyl-CoA(4-) + glyoxylate ⇌ H(+) + CoA + (S)-malate in the intracellular. acetyl-CoA:glyoxylate C-acetyltransferase (thioester-hydrolysing, carboxymethyl-forming) (EC 2.3.3.9, 4.1.3.2), encoded by MADE_1013065. KEGG R00472.
- H2O + NADP(+) + acetaldehyde ⇌ 2 H(+) + acetate + NADPH in the intracellular. Acetaldehyde:NADP+ oxidoreductase (EC 1.2.1.3, 1.2.1.4, 1.2.1.5), encoded by MADE_1002940. KEGG R00711.
- H2O + acetaldehyde + NAD(+) ⇌ 2 H(+) + NADH(2-) + acetate in the intracellular. Acetaldehyde:NAD+ oxidoreductase (EC 1.17.1.4, 1.2.1.18, 1.2.1.19, 1.2.1.21, 1.2.1.22, 1.2.1.24, 1.2.1.28, 1.2.1.3, 1.2.1.31, 1.2.1.32, 1.2.1.36, 1.2.1.39, 1.2.1.41, 1.2.1.46, 1.2.1.47, 1.2.1.48, 1.2.1.5, 1.2.1.69, 1.2.1.8, 1.5.1.12), encoded by MADE_1002940. KEGG R00710.
- acetyl phosphate(2-) + ADP ⇌ acetate + ATP in the intracellular. ATP:acetate phosphotransferase (EC 2.7.2.1, 2.7.2.15), encoded by MADE_1007120. KEGG R00315.
- acetyl phosphate(2-) + phosphate ⇌ diphosphate(3-) + acetate in the intracellular. diphosphate:acetate phosphotransferase (EC 2.7.2.12), encoded by MADE_1007120. KEGG R00320.
- H(+) + NADH(2-) + Enzyme N6-(lipoyl)lysine ⇌ dihydrolipoylprotein + NAD(+) in the intracellular. enzyme N6-(dihydrolipoyl)lysine:NAD+ oxidoreductase (EC 1.8.1.4), encoded by MADE_1014970 or MADE_1009495 or MADE_1009500 or MADE_1009900 or MADE_1009905 or MADE_1009910 or MADE_1014975 or MADE_1014980. KEGG R07618.
- H(+) + NADH(2-) + pyruvate ⇌ (R)-lactate + NAD(+) in the intracellular. (R)-Lactate:NAD+ oxidoreductase (EC 1.1.1.28), encoded by MADE_1009625 or MADE_1016380. KEGG R00704.
- H(+) + (R)-lactate + glutathione ⇌ (R)-S-lactoylglutathionate(1-) + H2O in the intracellular. (R)-S-Lactoylglutathione hydrolase (EC 3.1.2.6), encoded by MADE_1010045. KEGG R01736.
- methylglyoxal + glutathione ⇌ (R)-S-lactoylglutathionate(1-) in the intracellular. (R)-S-Lactoylglutathione methylglyoxal-lyase (isomerizing) (EC 4.4.1.5), encoded by MADE_1006610 or MADE_1014100. KEGG R02530.
- H(+) + CO(2) + reduced ferredoxin + acetyl-CoA(4-) ⇌ CoA + oxidized ferredoxin + pyruvate in the intracellular. pyruvate:ferredoxin 2-oxidoreductase (CoA-acetylating) (EC 1.2.7.-, 1.2.7.1), encoded by MADE_1014970 or MADE_1014975 or MADE_1014980. KEGG R01196.
- pyruvate + ATP ⇌ H(+) + ADP + phosphoenolpyruvate in the intracellular. ATP:pyruvate 2-O-phosphotransferase (EC 2.7.1.40), encoded by MADE_1011715 or MADE_1012870 or MADE_1008600. KEGG R00200.
- H2O + pyruvate + ATP ⇌ 2 H(+) + AMP + phosphoenolpyruvate + phosphate in the intracellular. ATP:pyruvate,water phosphotransferase (EC 2.7.9.2), encoded by MADE_1008600 or MADE_1011715. KEGG R00199.
- pyruvate + ribonucleoside triphosphate ⇌ ribonucleoside diphosphate + phosphoenolpyruvate in the intracellular. NTP:pyruvate O2-phosphotransferase (EC 2.7.1.40), encoded by MADE_1011715 or MADE_1008600. KEGG R02320.
- H(+) + oxaloacetate + phosphate ⇌ CO(2) + H2O + phosphoenolpyruvate in the intracellular. phosphate:oxaloacetate carboxy-lyase (adding phosphate;phosphoenolpyruvate-forming) (EC 4.1.1.31), encoded by MADE_1019805. KEGG R00345.
- H(+) + oxaloacetate + GTP ⇌ CO(2) + GDP(2-) + phosphoenolpyruvate in the intracellular. GTP:oxaloacetate carboxy-lyase (adding GTP;phosphoenolpyruvate-forming) (EC 4.1.1.32), encoded by MADE_1019805. KEGG R00431.
- H(+) + CO(2) + phosphoenolpyruvate + IDP ⇌ ITP(3-) + oxaloacetate in the intracellular. ITP:oxaloacetate carboxy-lyase (adding ITP; phosphoenolpyruvate-forming) (EC 4.1.1.32, 4.1.1.49), encoded by MADE_1019805. KEGG R00726.
- pyruvate + ATP + bicarbonate ⇌ H(+) + oxaloacetate + ADP + phosphate in the intracellular. Pyruvate:carbon-dioxide ligase (ADP-forming) (EC 6.4.1.1), encoded by MADE_1006115 or MADE_1006120 or MADE_1006125. KEGG R00344.
- CoA + pyruvate ⇌ acetyl-CoA(4-) + formate in the intracellular. Acetyl-CoA:formate C-acetyltransferase (EC 1.97.1.4, 2.3.1.54), encoded by MADE_1014970 or MADE_1014975 or MADE_1014980. KEGG R00212.
- H2O + acetyl-CoA(4-) + 3-methyl-2-oxobutanoate ⇌ H(+) + CoA + (2S)-2-isopropylmalate(2-) in the intracellular. acetyl-CoA:3-methyl-2-oxobutanoate C-acetyltransferase (thioester-hydrolysing, carboxymethyl-forming) (EC 2.3.3.13, 4.1.3.12), encoded by MADE_1004705. KEGG R01213.
- CoA + acetyl phosphate(2-) ⇌ acetyl-CoA(4-) + phosphate in the intracellular. acetyl-CoA:phosphate acetyltransferase (EC 2.3.1.8), encoded by MADE_1007125. KEGG R00230.
- H(+) + malonyl-CoA(5-) + ADP + phosphate ⇌ acetyl-CoA(4-) + ATP + bicarbonate in the intracellular. Acetyl-CoA:carbon-dioxide ligase (ADP-forming) (EC 6.4.1.2), encoded by MADE_1005395 or MADE_1011895 or MADE_1019660 or MADE_1019665. KEGG R00742.
- succinate(2-) + Ubiquinone ⇌ Ubiquinol + fumarate(2-) in the intracellular. Succinate:ubiquinone oxidoreductase (EC 1.3.5.1), encoded by MADE_1009475 or MADE_1009480 or MADE_1009485 or MADE_1009490. KEGG R02164.

Genes: MADE_1002940, MADE_1014980, MADE_1002790, MADE_1002795, MADE_1014970, MADE_1014975, MADE_1011715, MADE_1012870, MADE_1008600, MADE_1009495, MADE_1009500, MADE_1009900, MADE_1009905, MADE_1009910, MADE_1019805, MADE_1009875, MADE_1015925, MADE_1008455, MADE_1008785, MADE_1004705, MADE_1007125, MADE_1007120, MADE_1006610, MADE_1014100, MADE_1009625, MADE_1016380, MADE_1010045, MADE_1006115, MADE_1006120, MADE_1006125, MADE_1002600, MADE_1017620, MADE_1018315, MADE_1013065, MADE_1005395, MADE_1011895, MADE_1019660, MADE_1019665, MADE_1009475, MADE_1009480, MADE_1009485, MADE_1009490

Subsystem: Pyruvate metabolism